One subsystem of AGORA2 Bifidobacterium longum subsp infantis BT1, a genome-scale metabolic model of Bifidobacterium longum subsp infantis BT1, version 2.01: 4 reactions and 3 genes.

- L-cysteinylglycine + H2O => L-cysteine + Glycine in the cytosol. Alanyl Aminopeptidase (Cys-Gly) (EC 3.4.11.1, 3.4.11.2, 3.4.11.23, 3.4.13.-, 3.4.13.18), encoded by Bifidobacterium_longum_subsp_infantis_BT1__.RAST.CDS.1273 or Bifidobacterium_longum_subsp_infantis_BT1__.RAST.CDS.127 or Bifidobacterium_longum_subsp_infantis_BT1__.RAST.CDS.75 or Bifidobacterium_longum_subsp_infantis_BT1__.RAST.CDS.75.
- ATP + L-cysteine + L-glutamate => ADP + gamma-L-Glutamyl-L-cysteine + H+ + phosphate in the cytosol. Gamma-Glutamylcysteine Synthetase (EC 6.3.2.2), no gene assigned.
- ATP + gamma-L-Glutamyl-L-cysteine + Glycine => ADP + Reduced glutathione + H+ + phosphate in the cytosol. Glutathione Synthetase (EC 6.3.2.3), no gene assigned.
- L-cysteinylglycine + L-glutamate => Reduced glutathione + H2O in the cytosol. Gamma-glutamyltransferase (EC 2.3.2.2), no gene assigned.

Genes: Bifidobacterium_longum_subsp_infantis_BT1__.RAST.CDS.1273, Bifidobacterium_longum_subsp_infantis_BT1__.RAST.CDS.127, Bifidobacterium_longum_subsp_infantis_BT1__.RAST.CDS.75

Subsystem: Glutathione metabolism